EMBL GEMs Mycobacterium parascrofulaceum ATCC BAA 614: Inorganic Ion Transport and Metabolism
Organism: Mycobacterium parascrofulaceum ATCC BAA 614
29 reactions and 26 genes.
The model file names no subsystems; reactions are grouped by the subsystem or pathway that their identifiers have in BiGG, VMH, KEGG or MetaCyc, so a group may be only a fragment of its pathway.

reaction | equation | compartment | EC | gene rule | PMID
CLt3_2pp: Chloride transport out via proton antiport (2:1) (periplasm) | H+ [cytosol] + 2 Chloride [periplasm] → 2 Chloride [cytosol] + H+ [periplasm] | several | - | WP_007167210.1 or WP_007167347.1 | -
FE2abcpp: Iron (II) transport via ABC system (periplasm) | ATP [cytosol] + H2O [cytosol] + Fe2+ [periplasm] → ADP [cytosol] + Fe2+ [cytosol] + H+ [cytosol] + Phosphate [cytosol] | several | - | WP_007167086.1 or WP_007169508.1 | -
FE2t2pp: Iron (II) transport in via proton symport (periplasm) | Fe2+ [periplasm] + H+ [periplasm] → Fe2+ [cytosol] + H+ [cytosol] | several | - | WP_085981621.1 | -
FEENTERtex: Enterochelin transport (secretion periplasm) | Enterochelin [periplasm] + H+ [periplasm] → H+ [cytosol] + Enterochelin [extracellular space] | several | - | WP_007168736.1 | -
FEROpp: Ferroxidase | 4 Fe2+ + 4 H+ + O2 → 4 Fe3+ + 2 H2O | periplasm | 1.16.3.1 | WP_085981504.1 | -
HG2abcpp: Mercury (Hg+2) ABC transporter (periplasm) | ATP [cytosol] + H2O [cytosol] + Hg2+ [cytosol] → ADP [cytosol] + H+ [cytosol] + Phosphate [cytosol] + Hg2+ [periplasm] | several | - | WP_033718775.1 | -
MG2uabcpp: Magnesium (Mg+2) ABC transporter (ubtake, periplasm) | ATP [cytosol] + H2O [cytosol] + Magnesium [periplasm] → ADP [cytosol] + H+ [cytosol] + Magnesium [cytosol] + Phosphate [cytosol] | several | 3.6.3.2 | WP_007168034.1 or WP_007168040.1 or WP_007169995.1 | -
MN2t3pp: Manganese (Mn+2) transport out via proton antiport (periplasm) | Mn2+ [cytosol] + H+ [periplasm] → H+ [cytosol] + Mn2+ [periplasm] | several | - | WP_007167185.1 or WP_007170089.1 or WP_007171699.1 or WP_040624039.1 | -
NAt3pp: Sodium transport out via proton antiport (cytoplasm to periplasm) | Sodium [cytosol] + H+ [periplasm] → H+ [cytosol] + Sodium [periplasm] | several | - | WP_007169112.1 or WP_007171608.1 or WP_040621394.1 | -
NH4tpp: Ammonia reversible transport (periplasm) | Ammonium [periplasm] ⇌ Ammonium [cytosol] | several | - | none (spontaneous) | -
NO2t2rpp: Nitrite transport in via proton symport, reversible (periplasm) | H+ [periplasm] + Nitrite [periplasm] ⇌ H+ [cytosol] + Nitrite [cytosol] | several | - | WP_007166922.1 | -
NOtpp: NO transport (diffusion) | Nitric oxide [periplasm] ⇌ Nitric oxide [cytosol] | several | - | none (spontaneous) | -
O2tpp: O2 transport via diffusion (periplasm) | O2 [periplasm] ⇌ O2 [cytosol] | several | - | none (spontaneous) | -
PIuabcpp: Phosphate transport via ABC system (uptake, periplasm) | ATP [cytosol] + H2O [cytosol] + Phosphate [periplasm] → ADP [cytosol] + H+ [cytosol] + 2 Phosphate [cytosol] | several | 3.6.3.27 | WP_007168738.1 and WP_040620780.1 and WP_040621568.1 and WP_085981622.1 | -
CD2abcpp: Cadmium (Cd+2) ABC transporter (periplasm) | ATP [cytosol] + Cadmium [cytosol] + H2O [cytosol] → ADP [cytosol] + H+ [cytosol] + Phosphate [cytosol] + Cadmium [periplasm] | several | 3.6.3.46 | WP_033718775.1 | -
CD2tpp: Cadmium (+2) transport in via permease (no H+) | Cadmium [periplasm] → Cadmium [cytosol] | several | - | - | -
CD2t3pp: Cadmium (Cd+2) transport out via proton antiport (periplasm) | Cadmium [cytosol] + H+ [periplasm] → H+ [cytosol] + Cadmium [periplasm] | several | - | WP_007167185.1 or WP_007170089.1 or WP_007171699.1 or WP_040624039.1 | -
COBALT2abcpp: Cobalt (Co+2) ABC transporter (periplasm) | ATP [cytosol] + Co2+ [cytosol] + H2O [cytosol] → ADP [cytosol] + H+ [cytosol] + Phosphate [cytosol] + Co2+ [periplasm] | several | - | WP_007170092.1 or WP_033718775.1 | -
COBALT2tpp: Cobalt transport in via permease (no H+) | Co2+ [periplasm] → Co2+ [cytosol] | several | - | - | -
COBALT2t3pp: Cobalt (Co+2) transport out via proton antiport (periplasm) | Co2+ [cytosol] + H+ [periplasm] → H+ [cytosol] + Co2+ [periplasm] | several | - | WP_007167185.1 or WP_007170089.1 or WP_007171699.1 or WP_040624039.1 | -
CU2abcpp: Copper (Cu+2) ABC transporter (periplasm) | ATP [cytosol] + Cu2+ [cytosol] + H2O [cytosol] → ADP [cytosol] + H+ [cytosol] + Phosphate [cytosol] + Cu2+ [periplasm] | several | 3.6.3.4 | WP_033718775.1 | -
CU2tpp: Copper transport in via permease (no H+) | Cu2+ [periplasm] → Cu2+ [cytosol] | several | - | - | -
Kt2pp: Potassium transport in via proton symport (periplasm) | H+ [periplasm] + Potassium [periplasm] → H+ [cytosol] + Potassium [cytosol] | several | - | WP_007171599.1 or WP_040622830.1 | -
Kt3pp: Potassium transport out via proton antiport (periplasm) | Potassium [cytosol] + H+ [periplasm] → H+ [cytosol] + Potassium [periplasm] | several | - | WP_040621394.1 | -
NI2abcpp: Nickle (Ni+2) ABC transporter (periplasm) | ATP [cytosol] + H2O [cytosol] + Nickel [cytosol] → ADP [cytosol] + H+ [cytosol] + Phosphate [cytosol] + Nickel [periplasm] | several | 3.6.3.24 | WP_033718775.1 | -
NI2uabcpp: Nickel transport via ABC system (uptake, periplasm) | ATP [cytosol] + H2O [cytosol] + Nickel [periplasm] → ADP [cytosol] + H+ [cytosol] + Nickel [cytosol] + Phosphate [cytosol] | several | 3.6.3.24 | WP_007168040.1 | -
NI2t3pp: Nickle (Ni+2) transport out via proton antiport (periplasm) | Nickel [cytosol] + H+ [periplasm] → H+ [cytosol] + Nickel [periplasm] | several | - | WP_007167185.1 or WP_007170089.1 or WP_007171699.1 or WP_040624039.1 | -
ZN2abcpp: Zinc (Zn+2) ABC transporter, efflux (periplasm) | ATP [cytosol] + H2O [cytosol] + Zinc [cytosol] → ADP [cytosol] + H+ [cytosol] + Phosphate [cytosol] + Zinc [periplasm] | several | 3.6.3.5 | WP_033718775.1 | -
ZN2tpp: Zinc transport in via permease (no H+) | Zinc [periplasm] → Zinc [cytosol] | several | - | - | -